Pathway: Terpenoid backbone biosynthesis - Azospira restricta
KEGG pathway ares00900
Organism: Azospira restricta (Prokaryotes > Bacteria > Betaproteobacteria > Azospira)
Derived from the reference map by orthology, which does not show that the pathway is active here.
Class: Metabolism > Metabolism of terpenoids and polyketides

Terpenoids, also known as isoprenoids, are a large class of natural products consisting of isoprene (C5) units. There are two biosynthetic pathways, the mevalonate pathway and the non-mevalonate pathway or the MEP/DOXP pathway, for the terpenoid building blocks: isopentenyl diphosphate (IPP) and dimethylallyl diphosphate (DMAPP). The action of prenyltransferases then generates higher-order building blocks: geranyl diphosphate (GPP), farsenyl diphosphate (FPP), and geranylgeranyl diphosphate (GGPP), which are the precursors of monoterpenoids (C10), sesquiterpenoids (C15), and diterpenoids (C20), respectively. Condensation of these building blocks gives rise to the precursors of sterols (C30) and carotenoids (C40). The MEP/DOXP pathway is absent in higher animals and fungi, but in green plants the MEP/DOXP and mevalonate pathways co-exist in separate cellular compartments. The MEP/DOXP pathway, operating in the plastids, is responsible for the formation of essential oil monoterpenes and linalyl acetate, some sesquiterpenes, diterpenes, and carotenoids and phytol. The mevalonate pathway, operating in the cytosol, gives rise to triterpenes, sterols, and most sesquiterpenes.

## C5 isoprenoid biosynthesis, non-mevalonate pathway (module M00096, partly present)
Step 1: D-Glyceraldehyde 3-phosphate + Pyruvate <=> 1-Deoxy-D-xylulose 5-phosphate. Pyruvate + D-Glyceraldehyde 3-phosphate <=> 1-Deoxy-D-xylulose 5-phosphate + CO2 (R05636, EC 2.2.1.7). Catalysed by 1-deoxy-D-xylulose-5-phosphate synthase: dxs (IWH25_17155).
Step 2: 1-Deoxy-D-xylulose 5-phosphate => 2-C-Methyl-D-erythritol 4-phosphate. 2-C-Methyl-D-erythritol 4-phosphate + NADP+ <=> 1-Deoxy-D-xylulose 5-phosphate + NADPH + H+ (R05688, EC 1.1.1.267). Catalysed by 1-deoxy-D-xylulose-5-phosphate reductoisomerase: IWH25_13145.
Step 3: 2-C-Methyl-D-erythritol 4-phosphate => 4-(Cytidine 5'-diphospho)-2-C-methyl-D-erythritol. 2-C-Methyl-D-erythritol 4-phosphate + CTP <=> 4-(Cytidine 5'-diphospho)-2-C-methyl-D-erythritol + Diphosphate (R05633, EC 2.7.7.60). Catalysed by 2-C-methyl-D-erythritol 4-phosphate cytidylyltransferase: IWH25_12485.
Step 4: 4-(Cytidine 5'-diphospho)-2-C-methyl-D-erythritol => 2-Phospho-4-(cytidine 5'-diphospho)-2-C-methyl-D-erythritol. 4-(Cytidine 5'-diphospho)-2-C-methyl-D-erythritol + ATP <=> 2-Phospho-4-(cytidine 5'-diphospho)-2-C-methyl-D-erythritol + ADP (R05634, EC 2.7.1.148). Catalysed by 4-diphosphocytidyl-2-C-methyl-D-erythritol kinase: ispE (IWH25_01230).
Step 5: 2-Phospho-4-(cytidine 5'-diphospho)-2-C-methyl-D-erythritol => 2-C-Methyl-D-erythritol 2,4-cyclodiphosphate. 2-Phospho-4-(cytidine 5'-diphospho)-2-C-methyl-D-erythritol <=> 2-C-Methyl-D-erythritol 2,4-cyclodiphosphate + CMP (R05637, EC 4.6.1.12). Catalysed by 2-C-methyl-D-erythritol 2,4-cyclodiphosphate synthase: IWH25_12490.
Step 6: 2-C-Methyl-D-erythritol 2,4-cyclodiphosphate => 1-Hydroxy-2-methyl-2-butenyl 4-diphosphate. 2-C-Methyl-D-erythritol 2,4-cyclodiphosphate + 2 Reduced ferredoxin <=> 1-Hydroxy-2-methyl-2-butenyl 4-diphosphate + H2O + 2 Oxidized ferredoxin (R08689, EC 1.17.7.1). Catalysed by (E)-4-hydroxy-3-methylbut-2-enyl-diphosphate synthase: ispG (IWH25_14785). Alternatively: 1-Hydroxy-2-methyl-2-butenyl 4-diphosphate + H2O + Oxidized flavodoxin <=> 2-C-Methyl-D-erythritol 2,4-cyclodiphosphate + Reduced flavodoxin (R10859, EC 1.17.7.3). Catalysed by (E)-4-hydroxy-3-methylbut-2-enyl-diphosphate synthase: ispG.
Step 7: 1-Hydroxy-2-methyl-2-butenyl 4-diphosphate => Isopentenyl diphosphate. 1-Hydroxy-2-methyl-2-butenyl 4-diphosphate + 2 Reduced ferredoxin + 2 H+ <=> Isopentenyl diphosphate + 2 Oxidized ferredoxin + H2O (R05884, EC 1.17.7.4). Catalysed by 4-hydroxy-3-methylbut-2-en-1-yl diphosphate reductase: ispH (IWH25_17055).
Step 8: Isopentenyl diphosphate <=> Dimethylallyl diphosphate. Reaction R01123. No gene is listed for this step.

## C10-C20 isoprenoid biosynthesis, bacteria (module M00364, partly present)
Step 1: Dimethylallyl diphosphate + Isopentenyl diphosphate => Geranyl diphosphate. Dimethylallyl diphosphate + Isopentenyl diphosphate <=> Diphosphate + Geranyl diphosphate (R01658, EC 2.5.1.1). Catalysed by farnesyl diphosphate synthase: IWH25_17150.
Step 2: Geranyl diphosphate + Isopentenyl diphosphate => trans,trans-Farnesyl diphosphate. Geranyl diphosphate + Isopentenyl diphosphate <=> Diphosphate + trans,trans-Farnesyl diphosphate (R02003, EC 2.5.1.10). Catalysed by farnesyl diphosphate synthase: IWH25_17150.
Step 3: trans,trans-Farnesyl diphosphate + Isopentenyl diphosphate => Geranylgeranyl diphosphate. Reaction R02061. No gene is listed for this step.

## Further reactions
Acetyl-CoA <=> Acetoacetyl-CoA. 2 Acetyl-CoA <=> CoA + Acetoacetyl-CoA (R00238, EC 2.3.1.9). Catalysed by acetyl-CoA C-acetyltransferase: IWH25_03940, IWH25_06205, IWH25_08875.
trans-Anhydromevalonate 5-phosphate => Isopentenyl phosphate. trans-Anhydromevalonate 5-phosphate <=> Isopentenyl phosphate + CO2 (R12895, EC 4.1.1.126). Catalysed by flavin prenyltransferase: IWH25_04100.
1-Hydroxy-2-methyl-2-butenyl 4-diphosphate => Dimethylallyl diphosphate. Dimethylallyl diphosphate + 2 Oxidized ferredoxin + H2O <=> 1-Hydroxy-2-methyl-2-butenyl 4-diphosphate + 2 Reduced ferredoxin + 2 H+ (R08210, EC 1.17.7.4). Catalysed by 4-hydroxy-3-methylbut-2-en-1-yl diphosphate reductase: ispH.
trans,trans-Farnesyl diphosphate => di-trans,poly-cis-Undecaprenyl diphosphate. trans,trans-Farnesyl diphosphate + 8 Isopentenyl diphosphate <=> di-trans,poly-cis-Undecaprenyl diphosphate + 8 Diphosphate (R06447, EC 2.5.1.31). Catalysed by undecaprenyl diphosphate synthase: uppS (IWH25_13135).
trans,trans-Farnesyl diphosphate => all-trans-Octaprenyl diphosphate. trans,trans-Farnesyl diphosphate + 5 Isopentenyl diphosphate <=> all-trans-Octaprenyl diphosphate + 5 Diphosphate (R09248, EC 2.5.1.90). Catalysed by octaprenyl-diphosphate synthase: ispB (IWH25_07690).
S-Farnesyl protein => Protein C-terminal S-farnesyl-L-cysteine. S-Farnesyl protein + H2O <=> Protein C-terminal S-farnesyl-L-cysteine + Peptide (R09845, EC 3.4.24.84). Catalysed by STE24 endopeptidase: IWH25_16925.

## Compounds on the reference map, across all species
Pyruvate; Acetyl-CoA; D-Glyceraldehyde 3-phosphate; Isopentenyl diphosphate; Dimethylallyl diphosphate; Acetoacetyl-CoA; Geranyl diphosphate; Geranylgeranyl diphosphate; (S)-3-Hydroxy-3-methylglutaryl-CoA; (R)-Mevalonate; trans,trans-Farnesyl diphosphate; (R)-5-Phosphomevalonate; (2E,6E)-Farnesol; (R)-5-Diphosphomevalonate; all-trans-Hexaprenyl diphosphate; cis-1,4-Polyisoprene; 2-trans,6-trans-Farnesal; all-trans-Nonaprenyl diphosphate; all-trans-Octaprenyl diphosphate; all-trans-Heptaprenyl diphosphate; Protein C-terminal S-farnesyl-L-cysteine; di-trans,poly-cis-Undecaprenyl diphosphate; Protein C-terminal S-farnesyl-L-cysteine methyl ester; Phytyl diphosphate; ditrans,polycis-Polyprenyl diphosphate; Polyprenol; 2-C-Methyl-D-erythritol 4-phosphate; 4-(Cytidine 5'-diphospho)-2-C-methyl-D-erythritol; 2-Phospho-4-(cytidine 5'-diphospho)-2-C-methyl-D-erythritol; 1-Deoxy-D-xylulose 5-phosphate; 2-C-Methyl-D-erythritol 2,4-cyclodiphosphate; 1-Hydroxy-2-methyl-2-butenyl 4-diphosphate; Isoprene; 2-cis,6-trans-Farnesyl diphosphate; all-trans-Decaprenyl diphosphate; trans,octacis-Decaprenyl diphosphate; Farnesylcysteine; 2-cis,6-cis-Farnesyl diphosphate; tritrans,heptacis-Undecaprenyl diphosphate; trans,polycis-Polyprenyl diphosphate; S-Farnesyl protein; trans,trans-Farnesyl phosphate; Isopentenyl phosphate; (R)-Mevalonate 3-phosphate; (R)-Mevalonate 3,5-bisphosphate; trans-Anhydromevalonate 5-phosphate

## Related pathways
Glycolysis / Gluconeogenesis; Ubiquinone and other terpenoid-quinone biosynthesis; Cysteine and methionine metabolism; Carotenoid biosynthesis
